# DNA damage response > nucleotide excision repair (NER) > multi-functional TFIIh complex > core module > subunit TFB4

Organism: Solanum lycopersicum
Source: MapMan bin assignment (MapMan store resource 539)

Genes assigned to this bin (1):
- LOC101258663 (general transcription and DNA repair factor IIH subunit TFB4)

Identifier: 14.6.3.2.6
Parent bin: DNA damage response > nucleotide excision repair (NER) > multi-functional TFIIh complex > core module
